# Arginine biosynthesis - Paenibacillus rhizovicinus
KEGG pathway prz00220
Organism: Paenibacillus rhizovicinus (Prokaryotes > Bacteria > Bacilli > Paenibacillus)
The steps and any description are KEGG's general ones. This genome's genes are matched to them by orthology.
Class: Metabolism > Amino acid metabolism

[Ornithine biosynthesis, glutamate => ornithine (module M00028, complete in this genome)]
1. L-Glutamate => N-Acetyl-L-glutamate. Acetyl-CoA + L-Glutamate <=> CoA + N-Acetyl-L-glutamate (R00259, EC 2.3.1.1). Catalysed by amino-acid N-acetyltransferase: GZH47_03165, GZH47_06105; glutamate N-acetyltransferase / amino-acid N-acetyltransferase: argJ (GZH47_18555); N-acetylglutamate synthase: GZH47_31115.
2. N-Acetyl-L-glutamate => N-Acetyl-L-glutamate 5-phosphate. ATP + N-Acetyl-L-glutamate <=> ADP + N-Acetyl-L-glutamate 5-phosphate (R02649, EC 2.7.2.8). Catalysed by acetylglutamate kinase: argB (GZH47_18560).
3. N-Acetyl-L-glutamate 5-phosphate => N-Acetyl-L-glutamate 5-semialdehyde. N-Acetyl-L-glutamate 5-semialdehyde + Orthophosphate + NADP+ <=> N-Acetyl-L-glutamate 5-phosphate + NADPH + H+ (R03443, EC 1.2.1.38). Catalysed by N-acetyl-gamma-glutamyl-phosphate reductase: argC (GZH47_10255), GZH47_18550.
4. N-Acetyl-L-glutamate 5-semialdehyde => N-Acetylornithine. N-Acetylornithine + 2-Oxoglutarate <=> N-Acetyl-L-glutamate 5-semialdehyde + L-Glutamate (R02283, EC 2.6.1.11). Catalysed by acetylornithine/N-succinyldiaminopimelate aminotransferase: GZH47_18565.
5. N-Acetylornithine => L-Ornithine. N-Acetylornithine + H2O <=> Acetate + L-Ornithine (R00669, EC 3.5.1.16). Catalysed by acetylornithine deacetylase: GZH47_25965. Alternatively: N-Acetylornithine + L-Glutamate <=> L-Ornithine + N-Acetyl-L-glutamate (R02282, EC 2.3.1.35). Catalysed by glutamate N-acetyltransferase / amino-acid N-acetyltransferase: argJ.

[Arginine biosynthesis, ornithine => arginine (module M00844, complete in this genome)]
1. Carbamoyl phosphate + L-Ornithine => L-Citrulline. Carbamoyl phosphate + L-Ornithine <=> Orthophosphate + L-Citrulline (R01398, EC 2.1.3.3). Catalysed by ornithine carbamoyltransferase: argF (GZH47_18570), GZH47_21265.
2. L-Citrulline + L-Aspartate => N-(L-Arginino)succinate. ATP + L-Citrulline + L-Aspartate <=> AMP + Diphosphate + N-(L-Arginino)succinate (R01954, EC 6.3.4.5). Catalysed by argininosuccinate synthase: GZH47_18575.
3. N-(L-Arginino)succinate => L-Arginine + Fumarate. N-(L-Arginino)succinate <=> Fumarate + L-Arginine (R01086, EC 4.3.2.1). Catalysed by argininosuccinate lyase: argH (GZH47_18580).

[Ornithine-ammonia cycle (module M00978, partly present)]
1. Ammonia => L-Glutamine. ATP + L-Glutamate + Ammonia <=> ADP + Orthophosphate + L-Glutamine (R00253, EC 6.3.1.2). Catalysed by glutamine synthetase: glnA (GZH47_07340), glnA (GZH47_29315).
2. L-Glutamine => Carbamoyl phosphate. 2 ATP + L-Glutamine + HCO3- + H2O <=> 2 ADP + Orthophosphate + L-Glutamate + Carbamoyl phosphate (R00575, EC 6.3.5.5). Catalysed by carbamoyl-phosphate synthase large subunit: carB (GZH47_05480); carbamoyl-phosphate synthase small subunit: carA (GZH47_05485).
3. Carbamoyl phosphate => L-Citrulline. Reaction R01398 (argF, GZH47_21265), as in step 1 of module M00844.
4. L-Citrulline => N-(L-Arginino)succinate. Reaction R01954 (GZH47_18575), as in step 2 of module M00844.
5. N-(L-Arginino)succinate => L-Arginine. Reaction R01086 (argH), as in step 3 of module M00844.
6. L-Arginine => CO2 + Ammonia. Reaction R13308. No gene is listed for this step.

[Further reactions]
  N-Acetyl-L-citrulline => L-Citrulline. N-Acetyl-L-citrulline + H2O <=> Acetate + L-Citrulline (R09107, EC 3.5.1.16). Catalysed by acetylornithine deacetylase: GZH47_25965.
  L-Arginine => L-Ornithine + Urea. L-Arginine + H2O <=> L-Ornithine + Urea (R00551, EC 3.5.3.1). Catalysed by arginase: rocF (GZH47_30075), rocF (GZH47_30085).
  L-Glutamate <=> Ammonia. L-Glutamate + NAD+ + H2O <=> 2-Oxoglutarate + Ammonia + NADH + H+ (R00243, EC 1.4.1.2). Catalysed by glutamate dehydrogenase: GZH47_04715.
  L-Glutamate <=> Ammonia. L-Glutamate + NADP+ + H2O <=> 2-Oxoglutarate + Ammonia + NADPH + H+ (R00248, EC 1.4.1.4). Catalysed by glutamate dehydrogenase (NADP+): gdhA (GZH47_15555).
  L-Arginine <=> L-Citrulline. 2 L-Arginine + 3 Reduced flavodoxin + 4 Oxygen <=> 2 L-Citrulline + 2 Nitric oxide + 3 Oxidized flavodoxin + 4 H2O (R11711, EC 1.14.14.47). Catalysed by nitric-oxide synthase, bacterial: GZH47_17490.
  L-Glutamine => Ammonia. L-Glutamine + H2O <=> L-Glutamate + Ammonia (R00256, EC 3.5.1.2, 6.3.5.5). Catalysed by glutaminase: glsA (GZH47_23735); carbamoyl-phosphate synthase large subunit: carB; carbamoyl-phosphate synthase small subunit: carA; phosphoribosylformylglycinamidine synthase subunit PurQ / glutaminase: purQ (GZH47_11980).
  Urea <=> Urea-1-carboxylate. ATP + Urea + HCO3- <=> ADP + Orthophosphate + Urea-1-carboxylate (R00774, EC 6.3.4.6). Catalysed by urea/guanidine carboxylase: uca (GZH47_29965).
  Urea-1-carboxylate => CO2. Urea-1-carboxylate + H2O <=> 2 CO2 + 2 Ammonia (R00005, EC 3.5.1.54). Catalysed by allophanate hydrolase: GZH47_29970.
  Urea => Ammonia + HCO3-. Urea + 2 H2O <=> HCO3- + 2 Ammonia (R13420, EC 3.5.1.5). Catalysed by urease subunit alpha: ureC (GZH47_06730); urease subunit beta: ureB (GZH47_06735); urease subunit gamma: GZH47_06740.

[Modules complete in this genome]
  Ornithine biosynthesis, glutamate => ornithine (M00028)
  Arginine biosynthesis, ornithine => arginine (M00844)
